Pathway: Galactose metabolism - Neisseria animaloris
KEGG pathway nani00052
Organism: Neisseria animaloris (Prokaryotes > Bacteria > Betaproteobacteria > Neisseria)
Derived from the reference map by orthology, which does not show that the pathway is active here.
Class: Metabolism > Carbohydrate metabolism

Reactions
  UDP-alpha-D-galactose <=> UDP-glucose. UDP-glucose <=> UDP-alpha-D-galactose (R00291, EC 5.1.3.2). Catalysed by UDP-glucose 4-epimerase: galE (NCTC12227_01550).
  alpha-D-Glucose <=> alpha-D-Glucose 6-phosphate. ATP + alpha-D-Glucose <=> ADP + alpha-D-Glucose 6-phosphate (R01786, EC 2.7.1.2). Catalysed by glucokinase: glk (NCTC12227_00443).
  D-Glucose 1-phosphate <=> UDP-glucose. UTP + D-Glucose 1-phosphate <=> Diphosphate + UDP-glucose (R00289, EC 2.7.7.9). Catalysed by UTP--glucose-1-phosphate uridylyltransferase: gtaB (NCTC12227_00544).
  D-Glucose 1-phosphate <=> alpha-D-Glucose 6-phosphate (R00959, EC 5.4.2.2). Catalysed by phosphomannomutase / phosphoglucomutase: algC (NCTC12227_01175).
